Pathway: Pinene, camphor and geraniol degradation - Desulfarculus baarsii
KEGG pathway dbr00907
Organism: Desulfarculus baarsii (Prokaryotes > Bacteria > Thermodesulfobacteriota > Desulfarculus)
Genes are placed on KEGG's reference pathway by orthology. The organism may not use every step.
Class: Metabolism > Metabolism of terpenoids and polyketides

[Reactions]
  3-Hydroxy-3-(4-methylpent-3-en-1-yl)glutaryl-CoA => 7-Methyl-3-oxo-6-octenoyl-CoA. 3-Hydroxy-3-(4-methylpent-3-en-1-yl)glutaryl-CoA <=> 7-Methyl-3-oxo-6-octenoyl-CoA + Acetate (R08090, EC 4.1.3.4). Catalysed by hydroxymethylglutaryl-CoA lyase: Deba_0433.
  7-Methyl-3-oxo-6-octenoyl-CoA => 5-Methylhex-4-enoyl-CoA. 7-Methyl-3-oxo-6-octenoyl-CoA + CoA <=> 5-Methylhex-4-enoyl-CoA + Acetyl-CoA (R08091, EC 2.3.1.16). Catalysed by acetyl-CoA acyltransferase: Deba_1864, Deba_0088.
  (2E)-5-Methylhexa-2,4-dienoyl-CoA => 3-Hydroxy-5-methylhex-4-enoyl-CoA. (2E)-5-Methylhexa-2,4-dienoyl-CoA + H2O <=> 3-Hydroxy-5-methylhex-4-enoyl-CoA (R08093, EC 4.2.1.17). Catalysed by 3-hydroxyacyl-CoA dehydrogenase / enoyl-CoA hydratase / 3-hydroxybutyryl-CoA epimerase: Deba_0086, Deba_0032.
  3-Hydroxy-5-methylhex-4-enoyl-CoA => 5-Methyl-3-oxo-4-hexenoyl-CoA. 3-Hydroxy-5-methylhex-4-enoyl-CoA + NAD+ <=> 5-Methyl-3-oxo-4-hexenoyl-CoA + NADH + H+ (R08094, EC 1.1.1.35). Catalysed by 3-hydroxyacyl-CoA dehydrogenase / enoyl-CoA hydratase / 3-hydroxybutyryl-CoA epimerase: Deba_0086, Deba_0032.
  5-Methyl-3-oxo-4-hexenoyl-CoA => 3-Methylcrotonyl-CoA. 5-Methyl-3-oxo-4-hexenoyl-CoA + CoA <=> 3-Methylcrotonyl-CoA + Acetyl-CoA (R08095, EC 2.3.1.16). Catalysed by acetyl-CoA acyltransferase: Deba_1864, Deba_0088.
  cis-2-Methyl-5-isopropylhexa-2,5-dienoyl-CoA => 3-Hydroxy-2,6-dimethyl-5-methylene-heptanoyl-CoA. cis-2-Methyl-5-isopropylhexa-2,5-dienoyl-CoA + H2O <=> 3-Hydroxy-2,6-dimethyl-5-methylene-heptanoyl-CoA (R06411, EC 4.2.1.17). Catalysed by 3-hydroxyacyl-CoA dehydrogenase / enoyl-CoA hydratase / 3-hydroxybutyryl-CoA epimerase: Deba_0086, Deba_0032.
  trans-2-Methyl-5-isopropylhexa-2,5-dienoyl-CoA => 3-Hydroxy-2,6-dimethyl-5-methylene-heptanoyl-CoA. trans-2-Methyl-5-isopropylhexa-2,5-dienoyl-CoA + H2O <=> 3-Hydroxy-2,6-dimethyl-5-methylene-heptanoyl-CoA (R06412, EC 4.2.1.17). Catalysed by 3-hydroxyacyl-CoA dehydrogenase / enoyl-CoA hydratase / 3-hydroxybutyryl-CoA epimerase: Deba_0086, Deba_0032.
  Citronellyl-CoA => Geranoyl-CoA. Citronellyl-CoA + Acceptor <=> Geranoyl-CoA + Reduced acceptor (R08089, EC 1.3.99.-). Catalysed by citronellyl-CoA dehydrogenase: Deba_0575.
